One subsystem of KBase model GCF_000969965.1, a genome-scale metabolic model of Methanosarcina sp. WWM596: 4 reactions and 4 genes.
The model file names no subsystems; reactions are grouped by the subsystem or pathway that their identifiers have in BiGG, VMH, KEGG or MetaCyc, so a group may be only a fragment of its pathway.

reaction | equation | compartment | EC | gene rule | PMID
D-Mannose 6-phosphate 1,6-phosphomutase | D-mannose-6-phosphate <=> D-Mannose1-phosphate | cytosol | 5.4.2.8 | glmM | -
GTP:alpha-D-mannose-1-phosphate guanylyltransferase | GTP + D-Mannose1-phosphate <=> PPi + GDP-mannose | cytosol | 2.7.7.13 | MSWHS_RS05220 | -
GDP-mannose 4,6-hydro-lyase (GDP-4-dehydro-6-deoxy-D-mannose-forming) | GDP-mannose => H2O + GDP-4-dehydro-D-rhamnose | cytosol | 4.2.1.47 | gmd and gmd | -
GDP:D-mannose-1-phosphate guanylyltransferase | GDP + D-Mannose1-phosphate <=> Phosphate + GDP-mannose | cytosol | 2.7.7.22 | MSWHS_RS04645 | -

Subsystem: Fructose and mannose metabolism